Cellular respiration > oxidative phosphorylation
Oryza brachyantha, MapMan bin assignment (PLAZA 5.0)

Identifier: 2.4
Parent bin: Cellular respiration
Child terms with annotated genes: Cellular respiration > oxidative phosphorylation > NADH dehydrogenase complex (36); Cellular respiration > oxidative phosphorylation > alternative NAD(P)H dehydrogenase activities (11); Cellular respiration > oxidative phosphorylation > cytochrome c reductase complex (16); Cellular respiration > oxidative phosphorylation > cytochrome c (7); Cellular respiration > oxidative phosphorylation > cytochrome c oxidase complex (20); Cellular respiration > oxidative phosphorylation > ATP synthase complex (15)

Cellular respiration > oxidative phosphorylation > NADH dehydrogenase complex (36):
- LOC102718296 (NADH dehydrogenase [ubiquinone] iron-sulfur protein 5-B)
- OB09G26880
- LOC102715102 (NADH dehydrogenase [ubiquinone] iron-sulfur protein 1, mitochondrial)
- LOC102703290 (probable NADH dehydrogenase [ubiquinone] 1 alpha subcomplex subunit 5, mitochondrial)
- LOC102711680 (NADH dehydrogenase [ubiquinone] 1 alpha subcomplex subunit 8-B-like)
- OB03G37130
- LOC102721184 (NADH dehydrogenase [ubiquinone] iron-sulfur protein 6, mitochondrial)
- LOC102713477 (NADH dehydrogenase [ubiquinone] flavoprotein 1, mitochondrial)
- LOC102705151 (NADH-ubiquinone oxidoreductase subunit 8-like)
- LOC102713565 (NADH-ubiquinone oxidoreductase 20.9 kDa subunit)
- LOC102707507 (NADH dehydrogenase [ubiquinone] 1 alpha subcomplex subunit 6)
- LOC102705673 (uncharacterized LOC102705673)
- OB05G31400
- LOC102722290 (NADH dehydrogenase [ubiquinone] 1 alpha subcomplex subunit 2)
- LOC102717449 (uncharacterized LOC102717449)
- OB01G39950
- OB05G28030
- LOC102710661 (gamma carbonic anhydrase-like 1, mitochondrial)
- LOC102722615 (NADH dehydrogenase [ubiquinone] 1 beta subcomplex subunit 10-B-like)
- LOC102701859 (probable NADH dehydrogenase [ubiquinone] 1 alpha subcomplex subunit 12)
- LOC102715617 (gamma carbonic anhydrase 1, mitochondrial)
- OB01G37200
- OB05G31880
- LOC102707797 (uncharacterized protein At2g27730, mitochondrial-like)
- OB09G26160
- LOC102718429 (NADH dehydrogenase [ubiquinone] 1 alpha subcomplex subunit 9, mitochondrial)
- LOC102705142 (NADH dehydrogenase [ubiquinone] 1 beta subcomplex subunit 7)
- OB01G38090
- LOC102720961 (NADH dehydrogenase [ubiquinone] 1 alpha subcomplex subunit 13-B-like)
- LOC102718846 (NADH dehydrogenase [ubiquinone] 1 beta subcomplex subunit 9)
- LOC102714990 (uncharacterized LOC102714990)
- LOC102719600 (NADH dehydrogenase [ubiquinone] iron-sulfur protein 4, mitochondrial)
- OB05G29830
- OB10G25010
- LOC102716550 (gamma carbonic anhydrase 2, mitochondrial)
- LOC102720089 (NADH dehydrogenase [ubiquinone] 1 beta subcomplex subunit 2)

Cellular respiration > oxidative phosphorylation > alternative NAD(P)H dehydrogenase activities (11):
LOC102703595, LOC102704463, LOC102704952, LOC102708236, LOC102708516, LOC102711886, LOC102712838, LOC102715592, OB01G44720, OB02G36280, OB06G16730

Cellular respiration > oxidative phosphorylation > cytochrome c reductase complex (16):
LOC102699818 LOC102704803 LOC102707164 LOC102710996 OB01G37520 OB01G52200 OB01G54290 OB02G26240 OB03G18510 OB03G45070 OB04G18200 OB05G20230 OB05G23610 OB06G14580 OB07G31880 OB10G17320

Cellular respiration > oxidative phosphorylation > cytochrome c (7):
OB02G20690 OB10G24660 LOC102714174 LOC102712719 LOC102709645 OB02G23860 OB01G48420

Cellular respiration > oxidative phosphorylation > cytochrome c oxidase complex (20):
LOC102699619, LOC102704960, LOC102706823, LOC102713654, LOC102722695, OB01G31980, OB02G13840, OB02G22320, OB02G42320, OB02G42570, OB03G11230, OB03G29210, OB03G39120, OB03G42700, OB03G46400, OB04G24730, OB06G12540, OB09G17140, OB10G23190, OB12G22630

Cellular respiration > oxidative phosphorylation > ATP synthase complex (15):
- LOC102699976 (ATP synthase subunit delta', mitochondrial)
- LOC102700840 (uncharacterized LOC102700840)
- LOC102704480 (ATP synthase subunit gamma, mitochondrial)
- LOC102708547 (ATP synthase mitochondrial F1 complex assembly factor 2)
- LOC102712283 (ATP synthase subunit d, mitochondrial)
- LOC102713916 (ATP synthase subunit O, mitochondrial)
- LOC102720604 (uncharacterized LOC102720604)
- OB0073G10010
- OB01G36040
- OB02G23900
- OB03G33810
- OB05G14760
- OB05G32640
- OB07G19050
- OB08G17360
